EMBL GEMs Stenotrophomonas chelatiphaga DSM 21508: Folate biosynthesis
Organism: Stenotrophomonas chelatiphaga DSM 21508
3 reactions and 1 gene.
The model file names no subsystems; reactions are grouped by the subsystem or pathway that their identifiers have in BiGG, VMH, KEGG or MetaCyc, so a group may be only a fragment of its pathway.

1. Dihydroneopterin aldolase
   Dihydroneopterin => Glycolaldehyde + 2 Amino 4 hydroxy 6 hydroxymethyl 7 8 dihydropteridine  (cytosol)

2. Dihydropteroate synthase
   4-Aminobenzoate + 2 Amino 4 hydroxy 6 hydroxymethyl 7 8 dihydropteridine => Dihydropteroate + H2O  (cytosol)
   Genes: WP_057687587.1

3. PABB, EC 2.6.1.85
   Chorismate + Ammonium => 4-amino-4-deoxychorismate + H2O  (cytosol)